Photosynthesis > photophosphorylation > cytochrome b6/f complex > Rieske iron-sulfur component PetC
Olea europaea, MapMan bin assignment (PLAZA 5.0)

Identifier: 1.1.2.3
Parent bin: Photosynthesis > photophosphorylation > cytochrome b6/f complex

Genes assigned to this bin (2):
- Oeu006770.1
- Oeu019373.1
